PDPK2P: predicted functional interactions
Reactome functional interaction network. Organism: Homo sapiens.

- PDPK2P has a predicted functional interaction (classifier score) with AKT1 (0.89), AKT2 (0.89), AKT3 (0.95), PDPK1 (0.92), PRKCE (0.89).